2490633.3 (emmamglass/ProbioticsAndWomensHealth): Inositol phosphate metabolism
Organism: Streptococcus periodonticum
3 reactions and 2 genes.
The model file names no subsystems; reactions are grouped by the subsystem or pathway that their identifiers have in BiGG, VMH, KEGG or MetaCyc, so a group may be only a fragment of its pathway.
Gene identifiers with a prefix, such as spei:EHW89_05265, appear to be sequence matches in KEGG and can belong to other species.

reaction | equation | compartment | EC | gene rule | PMID
1D-myo-Inositol 1-phosphate phosphohydrolase | Inositol 1-phosphate + H2O → L-Inositol + Phosphate | cytosol | 3.1.3.25 | spei:EHW89_05265 | -
1D-myo-Inositol 4-phosphate phosphohydrolase | Inositol 4-phosphate + H2O → Phosphate + L-Inositol | cytosol | 3.1.3.25 | spei:EHW89_05265 | -
scyllo-inositol:NADP+ oxidoreductase | scyllo-Inositol + NADP ⇌ 2-Inosose + NADPH + H+ | cytosol | 1.1.1.-, 1.1.1.371 | liv:LIV_1702 | -